188915.3 (emmamglass/ProbioticsAndWomensHealth): Selenocompound metabolism
Organism: Mycobacterium engbaekii
8 reactions and 29 genes.
The model file names no subsystems; reactions are grouped by the subsystem or pathway that their identifiers have in BiGG, VMH, KEGG or MetaCyc, so a group may be only a fragment of its pathway.
The model names genes by KEGG entries, such as gak:X907_0578. These are probably homologs, not this organism's own genes.

1. ATP:selenate adenylyltransferase (rxn23129_c), EC 2.7.7.4
   Selenate + ATP <=> PPi + Adenylylselenate  (cytosol)
   Genes: gak:X907_0578 or mtea:DK419_27425 or csph:CSPHI_11060 or mhib:MHIB_07650 or brad:BF49_4252 or cad:Curi_c25190 or mhib:MHIB_07640 or bbt:BBta_6984 or rpc:RPC_4017 or fer:FNB15_04195 or rpa:RPA0753

2. Hydrogen selenide:NADP+ oxidoreductase (rxn32752_c), EC 1.8.1.-, 1.8.1.9
   Selenite + 3 NADPH + 4 H+ <=> Selenide + 3 H2O + 3 NADP  (cytosol)
   Genes: tsm:ASU32_13775 or mhib:MHIB_16910 or mhib:MHIB_36160 or nad:NCTC11293_04798 or fll:EI427_00450 or cyj:Cyan7822_1813

3. Selenide,Water Dikinase (rxn27531_c), EC 2.7.9.3
   H2O + ATP + Selenide <=> Selenophosphate + Phosphate + AMP + H+  (cytosol)
   Genes: mhib:MHIB_32490 or rhp:LPB142_13560 or mbs:MRBBS_2005 or jan:Jann_3461

4. Selenocysteine synthase (rxn35492_c), EC 2.9.1.1
   L-Seryl-tRNA(Sec) + Selenophosphate <=> L-Selenocysteinyl-tRNA(Sec) + Phosphate + 2 H+  (cytosol)
   Genes: mhib:MHIB_32520

5. methaneselenol:NADP+ oxidoreductase (rxn16213_c), EC 1.8.1.9
   Methylselenic acid + 2 NADPH + 3 H+ <=> Methaneselenol + 2 H2O + 2 NADP  (cytosol)
   Genes: tsm:ASU32_13775 or mhib:MHIB_16910 or mhib:MHIB_36160 or nad:NCTC11293_04798 or fll:EI427_00450 or cyj:Cyan7822_1813

6. O-phosphorylhomoserine phosphate-lyase (adding selenocysteine) (rxn31264_c), EC 2.5.1.48
   O-Phosphorylhomoserine + Selenocysteine <=> Phosphate + Selenocystathionine  (cytosol)
   Genes: mhib:MHIB_05860

7. Selenocystathionine L-homocysteine-lyase (deaminating) (rxn03379_c), EC 4.4.1.8
   H2O + Selenocystathionine <=> NH3 + Pyruvate + Selenohomocysteine  (cytosol)
   Genes: mhib:MHIB_07460

8. 5-methyltetrahydropteroyltri-L-glutamate:L-selenohomocysteine Se-methyltransferase (rxn16206_c), EC 2.1.1.13, 2.1.1.14
   5-Methyltetrahydropteroyltri-L-glutamate + Selenohomocysteine <=> Tetrahydropteroyltri-L-glutamate + Selenomethionine  (cytosol)
   Genes: daa:AKL17_2636 or msm:MSMEG_6638 or mhib:MHIB_12140 or mhib:MHIB_06450 or gry:D7I44_01340